Inorganic Ion Transport and Metabolism in Idiomarina loihiensis L2TR
Subsystem of EMBL GEMs Idiomarina loihiensis L2TR, a genome-scale metabolic model of Idiomarina loihiensis L2TR. It holds 30 reactions and 27 genes.
The model file names no subsystems; reactions are grouped by the subsystem or pathway that their identifiers have in BiGG, VMH, KEGG or MetaCyc, so a group may be only a fragment of its pathway.

1. Calcium / sodium antiporter (1:1)
   Calcium [cytosol] + Sodium [periplasm] <=> Sodium [cytosol] + Calcium [periplasm]
   Genes: IL_RS05450

2. Chloride transport out via proton antiport (2:1) (periplasm)
   H+ [cytosol] + 2 Chloride [periplasm] => 2 Chloride [cytosol] + H+ [periplasm]
   Genes: IL_RS11500

3. Cuprous Oxidase (Cu+1), EC 1.16.3
   4 Cu+ + 4 H+ + O2 => 4 Cu2+ + 2 H2O  (periplasm)
   Genes: IL_RS06350

4. Copper transport in via permease (no H+)
   Cu2+ [periplasm] => Cu2+ [cytosol]
   Genes: IL_RS04060

5. Mercury (Hg+2) transport out via proton antiport (periplasm)
   Hg2+ [cytosol] + H+ [periplasm] => H+ [cytosol] + Hg2+ [periplasm]
   Genes: fieF

6. Magnesium (Mg+2) ABC transporter (ubtake, periplasm), EC 3.6.3.2
   ATP [cytosol] + H2O [cytosol] + Magnesium [periplasm] => ADP [cytosol] + H+ [cytosol] + Magnesium [cytosol] + Phosphate [cytosol]
   Genes: mgtE or IL_RS12525

7. Sodium transport out via proton antiport (cytoplasm to periplasm)
   Sodium [cytosol] + H+ [periplasm] => H+ [cytosol] + Sodium [periplasm]
   Genes: IL_RS01815 or IL_RS05420 or IL_RS08520

8. Ammonia reversible transport (periplasm)
   Ammonium [periplasm] <=> Ammonium [cytosol]
   Genes: none (spontaneous)

9. Nickle (Ni+2) transport out via proton antiport (periplasm)
   Nickel [cytosol] + H+ [periplasm] => H+ [cytosol] + Nickel [periplasm]
   Genes: IL_RS08390 or fieF or IL_RS13270

10. O2 transport via diffusion (periplasm)
   O2 [periplasm] <=> O2 [cytosol]
   Genes: none (spontaneous)

11. Phosphate transport via ABC system (uptake, periplasm), EC 3.6.3.27
   ATP [cytosol] + H2O [cytosol] + Phosphate [periplasm] => ADP [cytosol] + H+ [cytosol] + 2 Phosphate [cytosol]
   Genes: pstB and pstA and IL_RS10830 and IL_RS10835

12. Sulfate transport via ABC system (periplasm), EC 3.6.3.25
   ATP [cytosol] + H2O [cytosol] + Sulfate [periplasm] => ADP [cytosol] + H+ [cytosol] + Phosphate [cytosol] + Sulfate [cytosol]

13. Thiosulfate transport via ABC system (periplasm), EC 3.6.3.25
   ATP [cytosol] + H2O [cytosol] + Thiosulfate [periplasm] => ADP [cytosol] + H+ [cytosol] + Phosphate [cytosol] + Thiosulfate [cytosol]

14. Cadmium (Cd+2) transport out via proton antiport (periplasm)
   Cadmium [cytosol] + H+ [periplasm] => H+ [cytosol] + Cadmium [periplasm]
   Genes: IL_RS08390 or fieF or IL_RS13270

15. Cadmium (+2) transport in via permease (no H+)
   Cadmium [periplasm] => Cadmium [cytosol]
   Genes: IL_RS04060

16. Cobalt (Co+2) transport out via proton antiport (periplasm)
   Co2+ [cytosol] + H+ [periplasm] => H+ [cytosol] + Co2+ [periplasm]
   Genes: IL_RS08390 or fieF or IL_RS13270

17. Cobalt transport in via permease (no H+)
   Co2+ [periplasm] => Co2+ [cytosol]
   Genes: IL_RS04060

18. Iron (II) transport via ABC system (periplasm)
   ATP [cytosol] + H2O [cytosol] + Fe2+ [periplasm] => ADP [cytosol] + Fe2+ [cytosol] + H+ [cytosol] + Phosphate [cytosol]
   Genes: hflX or cgtA or IL_RS08195

19. Iron (Fe+2) transport out via proton antiport (periplasm)
   Fe2+ [cytosol] + H+ [periplasm] => H+ [cytosol] + Fe2+ [periplasm]
   Genes: fieF

20. Iron (+2) transport in via permease (no H+)
   Fe2+ [periplasm] => Fe2+ [cytosol]
   Genes: IL_RS04060

21. Ferroxidase, EC 1.16.3.1
   4 Fe2+ + 4 H+ + O2 => 4 Fe3+ + 2 H2O  (periplasm)
   Genes: IL_RS06350

22. Iron (III) transport via ABC system (periplasm to cytoplasm), EC 3.6.3.30
   ATP [cytosol] + H2O [cytosol] + Fe3+ [periplasm] => ADP [cytosol] + Fe3+ [cytosol] + H+ [cytosol] + Phosphate [cytosol]
   Genes: IL_RS05425 and IL_RS05430 and IL_RS05930

23. Potassium transport in via proton symport (periplasm)
   H+ [periplasm] + Potassium [periplasm] => H+ [cytosol] + Potassium [cytosol]
   Genes: trkA or (trkA and IL_RS03745) or (trkA and WP_050731327.1) or (trkA and IL_RS03745 and WP_050731327.1)

24. Potassium transport out via proton antiport (periplasm)
   Potassium [cytosol] + H+ [periplasm] => H+ [cytosol] + Potassium [periplasm]
   Genes: IL_RS01815 or IL_RS08520 or IL_RS08610

25. Manganese (Mn+2) transport out via proton antiport (periplasm)
   Mn2+ [cytosol] + H+ [periplasm] => H+ [cytosol] + Mn2+ [periplasm]
   Genes: IL_RS08390 or fieF or IL_RS13270

26. Manganese transport in via permease (no H+)
   Mn2+ [periplasm] => Mn2+ [cytosol]
   Genes: IL_RS04060

27. Nitrite transport in via proton symport, reversible (periplasm)
   H+ [periplasm] + Nitrite [periplasm] <=> H+ [cytosol] + Nitrite [cytosol]
   Genes: WP_011233446.1

28. Nitrate transport in via nitrite antiport (periplasm)
   Nitrite [cytosol] + Nitrate [periplasm] => Nitrate [cytosol] + Nitrite [periplasm]
   Genes: WP_011233446.1

29. Zinc (Zn+2) transport out via proton antiport (periplasm)
   Zinc [cytosol] + H+ [periplasm] => H+ [cytosol] + Zinc [periplasm]
   Genes: IL_RS08390 or fieF or IL_RS13270

30. Zinc transport in via permease (no H+)
   Zinc [periplasm] => Zinc [cytosol]
   Genes: IL_RS04060